Organism: Lotus japonicus
Source: MapMan bin assignment (PLAZA 5.0)

Genes assigned to this bin (2):
- Lj2g0005503
- Lj2g0014595

MapMan bin: Protein homeostasis > ubiquitin-proteasome system > ubiquitin-fold protein conjugation > ubiquitin conjugation (ubiquitylation) > ubiquitin-ligase E3 activities > RBR-type E3 ligase activities > E3 ubiquitin ligase (ARA54)
Identifier: 19.2.2.1.4.4.2
Parent bin: Protein homeostasis > ubiquitin-proteasome system > ubiquitin-fold protein conjugation > ubiquitin conjugation (ubiquitylation) > ubiquitin-ligase E3 activities > RBR-type E3 ligase activities
